One subsystem of EMBL GEMs Stenotrophomonas panacihumi JCM 16536, a genome-scale metabolic model of Stenotrophomonas panacihumi JCM 16536: 13 reactions and 14 genes.
The model file names no subsystems; reactions are grouped by the subsystem or pathway that their identifiers have in BiGG, VMH, KEGG or MetaCyc, so a group may be only a fragment of its pathway.

1. Alkaline phosphatase  Dihydroneopterin, EC 3.1.3.1
   2-Amino-4-hydroxy-6-(erythro-1,2,3-trihydroxypropyl)dihydropteridine triphosphate + 3 H2O -> Dihydroneopterin + 2 H+ + 3 Phosphate  (cytosol)
   Genes: WP_057647256.1

2. Glycolaldehyde dehydrogenase, EC 1.2.1.21
   Glycolaldehyde + H2O + NAD+ -> Glycolate + 2 H+ + NADH  (cytosol)

3. 2-amino-4-hydroxy-6-hydroxymethyldihydropteridine diphosphokinase
   ATP + 2 Amino 4 hydroxy 6 hydroxymethyl 7 8 dihydropteridine -> AMP + H+ + 2 Amino 4 hydroxy 6 hydroxymethyl 7 8 dihydropteridine diphosphate  (cytosol)
   Genes: WP_057645926.1 or WP_057647360.1

4. Dihydropteroate synthase, EC 2.5.1.15
   4-Aminobenzoate + 2 Amino 4 hydroxy 6 hydroxymethyl 7 8 dihydropteridine diphosphate -> Dihydropteroate + Diphosphate  (cytosol)
   Genes: WP_057644434.1 or WP_057647360.1

5. Dihydrofolate reductase
   7,8-Dihydrofolate + NADP+ <-> NADPH + Folate  (cytosol)
   Genes: WP_057646614.1

6. Folate reductase, EC 1.5.1.3
   NADPH + Folate -> 7,8-Dihydrofolate + NADP+  (cytosol)
   Genes: WP_057646614.1

7. Aminomethyltransferase, EC 2.1.2.10
   5-Formyltetrahydrofolate + H+ -> H2O + 5,10-Methenyltetrahydrofolate  (cytosol)
   Genes: WP_057642499.1

8. Methenyltetrahydrofolate cyclohydrolase, EC 3.5.4.9
   H2O + 5,10-Methenyltetrahydrofolate <-> 10-Formyltetrahydrofolate + H+  (cytosol)
   Genes: WP_057643055.1

9. Formyltetrahydrofolate deformylase, EC 3.5.1.10
   10-Formyltetrahydrofolate + H2O -> Formate + H+ + 5,6,7,8-Tetrahydrofolate  (cytosol)
   Genes: WP_057647756.1

10. Glycine Cleavage System, EC 2.1.2.10
   Glycine + NAD+ + 5,6,7,8-Tetrahydrofolate -> CO2 + 5,10-Methylenetetrahydrofolate + NADH + Ammonium  (cytosol)
   Genes: WP_057644558.1 and WP_057644561.1 and WP_057646366.1 and WP_057646760.1

11. Methylenetetrahydrofolate dehydrogenase (NADP), EC 1.5.1.5
   5,10-Methylenetetrahydrofolate + NADP+ <-> 5,10-Methenyltetrahydrofolate + NADPH  (cytosol)
   Genes: WP_057643055.1

12. Tetrahydrofolate aminomethyltransferase, EC 2.1.2.10
   H2O + 5,10-Methenyltetrahydrofolate -> 5-Formyltetrahydrofolate + H+  (cytosol)
   Genes: WP_057648241.1

13. 5 10 methylenetetrahydrofolatereductase  NADPH, EC 1.5.1.20
   2 H+ + 5,10-Methylenetetrahydrofolate + NADPH -> 5-Methyltetrahydrofolate + NADP+  (cytosol)
   Genes: WP_057648164.1

Subsystem: Folate Metabolism